One subsystem of Path2Models BMID000000141273, a genome-scale metabolic model of Brucella microti (strain CCM 4915): 1 reaction and 4 genes.
The model assigns no subsystems; reactions are grouped by the KEGG pathway of their KEGG reaction, so a group may be only a fragment of its pathway. Arrows are two-way because the pipeline did not curate directions.

1. Acetyl-CoA:carbon-dioxide ligase (ADP-forming), EC 6.4.1.2
   H(+) + malonyl-CoA(5-) + ADP + phosphate ⇌ acetyl-CoA(4-) + ATP + bicarbonate  (intracellular)
   Genes: BMI_I2053 or BMI_I2129 or BMI_I905 or BMI_I906
   KEGG R00742

Subsystem: Aflatoxin biosynthesis